N-acetylmuramate degradation in Pelosinus propionicus DSM 13327

Class: Amino-sugar metabolism. Proteins placed by automatic annotation (unreviewed entries).

Member: N-acetylmuramic acid 6-phosphate etherase (EC 4.2.1.126). Genes: murQ (SAMN04490355_105033, A0A1I4NQ13)
  N-acetyl-D-muramate 6-phosphate + H2O = N-acetyl-D-glucosamine 6-phosphate + (R)-lactate [RHEA:26410]
